A KEGG organism pathway
Organism: Alkaliphilus metalliredigens (Prokaryotes > Bacteria > Clostridia > Alkaliphilus)
The steps and any description are KEGG's general ones. This genome's genes are matched to them by orthology.

Reactions
Ubiquinone + NADH + H+ => Ubiquinol + NAD+. Ubiquinone + NADH + H+ + 4 H+ <=> Ubiquinol + NAD+ + 4 H+ (R11945, EC 7.1.1.2). Catalysed by NADH-quinone oxidoreductase subunit E: Amet_3094; NADH-quinone oxidoreductase subunit F: Amet_3095; NADH-quinone oxidoreductase subunit G: Amet_0641, Amet_4099, Amet_4107.

Other genes on the map
Amet_0351: ATP synthase F1, alpha subunit [K02111; EC 7.1.2.2, 7.2.2.1]
Amet_0353: ATP synthase F1, beta subunit [K02112; EC 7.1.2.2, 7.2.2.1]
Amet_0352: ATP synthase F1, gamma subunit [K02115]
Amet_0350: ATP synthase F1, delta subunit [K02113]
Amet_0354: ATP synthase F1, epsilon subunit [K02114]
Amet_0346: ATP synthase F0, A subunit [K02108]
Amet_0349: ATP synthase F0, B subunit [K02109]
Amet_0347: ATP synthase F0, C subunit [K02110]
Amet_0348: ATP synthase F0, C subunit [K02110]
Amet_1702: Inorganic diphosphatase [K15986; EC 3.6.1.1]

Compounds on the reference map, across all species
H2O; ATP; NAD+; NADH; Oxygen; ADP; Orthophosphate; Diphosphate; Succinate; FMN; H+; Fumarate; Ubiquinol; Ubiquinone; Cytochrome c; Triphosphate

Name of this pathway: Oxidative phosphorylation - Alkaliphilus metalliredigens
KEGG pathway amt00190
Class: Metabolism > Energy metabolism

Modules complete in this genome
F-type ATPase, prokaryotes and chloroplasts (M00157)
